Atrazine degradation in Lentilactobacillus kefiri
Subsystem of Lactobacillus kefiri strain Olga (Tjmoutinho/Lactobacillus), a genome-scale metabolic model of Lentilactobacillus kefiri. It holds 4 reactions and 2 genes.
The model file names no subsystems; reactions are grouped by the subsystem or pathway that their identifiers have in BiGG, VMH, KEGG or MetaCyc, so a group may be only a fragment of its pathway.

- H2O + H+ + Cyromazine <=> NH3 + N-Cyclopropylammeline in the cytosol. rxn04779 (EC 3.5.4.-), encoded by 33962_._4_._peg_._1591.
- H2O + H+ + N-Cyclopropylammeline <=> NH3 + N-Cyclopropylammelide in the cytosol. rxn04780 (EC 3.5.4.-), encoded by 33962_._4_._peg_._1591.
- H2O + H+ + N-Cyclopropylammelide <=> Cyanuric acid + Cyclopropylamine in the cytosol. rxn04781 (EC 3.5.4.-), encoded by 33962_._4_._peg_._1591.
- H2O + Biuret <=> NH3 + Allophanate in the cytosol. biuret amidohydrolase (EC 3.5.1.84), encoded by 33962_._4_._peg_._1576.